MapMan bin: Protein modification > phosphorylation > TKL protein kinase superfamily > LRR-XIII protein kinase families
Species: Spirodela polyrhiza
Database: MapMan bin assignment (MapMan store resource 545)
Identifier: 18.4.1.13
Parent bin: Protein modification > phosphorylation > TKL protein kinase superfamily
Child terms with annotated genes: Protein modification > phosphorylation > TKL protein kinase superfamily > LRR-XIII protein kinase families > protein kinase (LRR-XIIIa) (3); Protein modification > phosphorylation > TKL protein kinase superfamily > LRR-XIII protein kinase families > protein kinase (LRR-XIIIb) (2)

Protein modification > phosphorylation > TKL protein kinase superfamily > LRR-XIII protein kinase families > protein kinase (LRR-XIIIa) (3):
- spipo19g0036100
- spipo5g0077200
- spipo2g0062200

Protein modification > phosphorylation > TKL protein kinase superfamily > LRR-XIII protein kinase families > protein kinase (LRR-XIIIb) (2):
- spipo11g0029800
- spipo15g0047400
